RNA polymerase - Mycoplasmopsis fermentans M64
KEGG pathway mfm03020
Organism: Mycoplasmopsis fermentans M64 (Prokaryotes > Bacteria > Mycoplasmatota > Mycoplasmopsis)
The steps and any description are KEGG's general ones. This genome's genes are matched to them by orthology.
Class: Genetic Information Processing > Transcription

Genes:
  rpoB (MfeM64YM_0305): DNA-directed RNA polymerase subunit beta [K03043; EC 2.7.7.6]
  rpoC (MfeM64YM_0306): DNA-directed RNA polymerase subunit beta [K03046; EC 2.7.7.6]
  rpoA (MfeM64YM_0735): DNA-directed RNA polymerase subunit alpha [K03040; EC 2.7.7.6]
